A KEGG organism pathway
Organism: Humidisolicoccus flavus (Prokaryotes > Bacteria > Actinomycetota > Humidisolicoccus)
Derived from the reference map by orthology, which does not show that the pathway is active here.

[Reactions]
  L-4-Hydroxyphenylglycine + L-Arginine + L-Serine => Nocardicin G. 5 ATP + 3 L-4-Hydroxyphenylglycine + L-Arginine + L-Serine + H2O <=> 5 AMP + 5 Diphosphate + Nocardicin G + L-4-Hydroxyphenylglycyl-L-arginine (R10880). Catalysed by MbtH protein: U2H20_03760.
  L-Aspartate => 4-Phospho-L-aspartate. ATP + L-Aspartate <=> ADP + 4-Phospho-L-aspartate (R00480, EC 2.7.2.4). Catalysed by aspartate kinase: U2H20_10690.
  Pyruvate + L-Aspartate 4-semialdehyde => (2S,4S)-4-Hydroxy-2,3,4,5-tetrahydrodipicolinate. L-Aspartate 4-semialdehyde + Pyruvate <=> (2S,4S)-4-Hydroxy-2,3,4,5-tetrahydrodipicolinate + H2O (R10147, EC 4.3.3.7). Catalysed by 4-hydroxy-tetrahydrodipicolinate synthase: U2H20_03385, dapA (U2H20_04830).
  (2S,4S)-4-Hydroxy-2,3,4,5-tetrahydrodipicolinate => 2,3,4,5-Tetrahydrodipicolinate. 2,3,4,5-Tetrahydrodipicolinate + NAD+ + H2O <=> (2S,4S)-4-Hydroxy-2,3,4,5-tetrahydrodipicolinate + NADH + H+ (R04198, EC 1.17.1.8). Catalysed by 4-hydroxy-tetrahydrodipicolinate reductase: U2H20_04850.
  (2S,4S)-4-Hydroxy-2,3,4,5-tetrahydrodipicolinate => 2,3,4,5-Tetrahydrodipicolinate. 2,3,4,5-Tetrahydrodipicolinate + NADP+ + H2O <=> (2S,4S)-4-Hydroxy-2,3,4,5-tetrahydrodipicolinate + NADPH + H+ (R04199, EC 1.17.1.8). Catalysed by 4-hydroxy-tetrahydrodipicolinate reductase: U2H20_04850.

[Other genes on the map]
  U2H20_10695: aspartate-semialdehyde dehydrogenase [K00133; EC 1.2.1.11]

This pathway is Monobactam biosynthesis - Humidisolicoccus flavus.
KEGG pathway hfa00261
Class: Metabolism > Biosynthesis of other secondary metabolites
